A KEGG organism pathway
Organism: Sporosarcina psychrophila (Prokaryotes > Bacteria > Bacilli > Sporosarcina)
Derived from the reference map by orthology, which does not show that the pathway is active here.

[Reactions]
  Nicotinate D-ribonucleotide <=> Deamino-NAD+. ATP + Nicotinate D-ribonucleotide <=> Diphosphate + Deamino-NAD+ (R03005, EC 2.7.7.1, 2.7.7.18). Catalysed by nicotinate-nucleotide adenylyltransferase: nadD (AZE41_09040), AZE41_17200; HTH-type transcriptional regulator, transcriptional repressor of NAD biosynthesis genes: AZE41_21010.
  Deamino-NAD+ => NAD+. ATP + Deamino-NAD+ + Ammonia <=> AMP + Diphosphate + NAD+ (R00189, EC 6.3.1.5). Catalysed by NAD+ synthase: AZE41_03120.
  Succinate semialdehyde => Succinate. Succinate semialdehyde + NAD+ + H2O <=> Succinate + NADH + H+ (R00713, EC 1.2.1.16). Catalysed by succinate-semialdehyde dehydrogenase / glutarate-semialdehyde dehydrogenase: gabD (AZE41_14135), gabD (AZE41_18895).
  Succinate semialdehyde => Succinate. Succinate semialdehyde + NADP+ + H2O <=> Succinate + NADPH + H+ (R00714, EC 1.2.1.16, 1.2.1.79). Catalysed by succinate-semialdehyde dehydrogenase / glutarate-semialdehyde dehydrogenase: gabD.
  Nicotinate D-ribonucleotide <=> Nicotinate. Nicotinate D-ribonucleotide + Diphosphate + ADP + Orthophosphate <=> Nicotinate + 5-Phospho-alpha-D-ribose 1-diphosphate + ATP + H2O + H+ (R01724, EC 6.3.4.21). Catalysed by nicotinate phosphoribosyltransferase: AZE41_03115, AZE41_17205.
  Nicotinate D-ribonucleoside <=> Nicotinate. Nicotinate D-ribonucleoside + Orthophosphate <=> Nicotinate + alpha-D-Ribose 1-phosphate + H+ (R02295, EC 2.4.2.1). Catalysed by purine-nucleoside phosphorylase: AZE41_21240; purine-nucleoside phosphorylase: AZE41_12195.
  Nicotinamide D-ribonucleotide <=> NAD+. ATP + Nicotinamide D-ribonucleotide <=> Diphosphate + NAD+ (R00137, EC 2.7.7.1, 2.7.7.18). Catalysed by nicotinate-nucleotide adenylyltransferase: nadD, AZE41_17200; HTH-type transcriptional regulator, transcriptional repressor of NAD biosynthesis genes: AZE41_21010.
  NAD+ => NADP+. ATP + NAD+ <=> ADP + NADP+ (R00104, EC 2.7.1.23). Catalysed by NAD+ kinase: ppnK (AZE41_07610), ppnK (AZE41_16845).
  Nicotinamide-beta-riboside <=> Nicotinamide. Nicotinamide-beta-riboside + Orthophosphate <=> Nicotinamide + alpha-D-Ribose 1-phosphate (R02294, EC 2.4.2.1). Catalysed by purine-nucleoside phosphorylase: AZE41_21240; purine-nucleoside phosphorylase: AZE41_12195.
  Nicotinamide-beta-riboside => Nicotinamide D-ribonucleotide. ATP + Nicotinamide-beta-riboside <=> ADP + Nicotinamide D-ribonucleotide (R02324, EC 2.7.1.22). Catalysed by HTH-type transcriptional regulator, transcriptional repressor of NAD biosynthesis genes: AZE41_21010.

The pathway described above: Nicotinate and nicotinamide metabolism - Sporosarcina psychrophila
KEGG pathway spsy00760
Class: Metabolism > Metabolism of cofactors and vitamins
